Coenzyme metabolism > chlorophyll metabolism > chlorophyll biosynthesis > Mg-protoporphyrin IX monomethylester cyclase complex > catalytic component CRD1
Brachypodium distachyon, MapMan bin assignment (PLAZA 5.0)

Identifier: 7.13.1.3.1
Parent bin: Coenzyme metabolism > chlorophyll metabolism > chlorophyll biosynthesis > Mg-protoporphyrin IX monomethylester cyclase complex

Genes assigned to this bin (1):
- LOC100828682 (magnesium-protoporphyrin IX monomethyl ester [oxidative] cyclase, chloroplastic)
